Galactose metabolism - Brevibacillus parabrevis
KEGG pathway bpab00052
Organism: Brevibacillus parabrevis (Prokaryotes > Bacteria > Bacilli > Brevibacillus)
Genes are placed on KEGG's reference pathway by orthology. The organism may not use every step.
Class: Metabolism > Carbohydrate metabolism

Reactions
  D-Tagatose 6-phosphate <=> D-Tagatose 1,6-bisphosphate. D-Tagatose 6-phosphate + ATP <=> D-Tagatose 1,6-bisphosphate + ADP (R03236, EC 2.7.1.11, 2.7.1.144). Catalysed by 6-phosphofructokinase 1: pfkA (PSE45_06765); tagatose 6-phosphate kinase: PSE45_27645.
  D-Tagatose 1,6-bisphosphate <=> Glycerone phosphate + D-Glyceraldehyde 3-phosphate (R01069, EC 4.1.2.40). Catalysed by tagatose 1,6-diphosphate aldolase GatY/KbaY: PSE45_11235, PSE45_27655.
  D-Tagatose 6-phosphate <=> D-Tagatose 1,6-bisphosphate. CTP + D-Tagatose 6-phosphate <=> CDP + D-Tagatose 1,6-bisphosphate (R03237, EC 2.7.1.11). Catalysed by 6-phosphofructokinase 1: pfkA.
  D-Tagatose 6-phosphate <=> D-Tagatose 1,6-bisphosphate. UTP + D-Tagatose 6-phosphate <=> UDP + D-Tagatose 1,6-bisphosphate (R03238, EC 2.7.1.11). Catalysed by 6-phosphofructokinase 1: pfkA.
  D-Tagatose 6-phosphate <=> D-Tagatose 1,6-bisphosphate. ITP + D-Tagatose 6-phosphate <=> IDP + D-Tagatose 1,6-bisphosphate (R03239, EC 2.7.1.11). Catalysed by 6-phosphofructokinase 1: pfkA.
  Galactitol => Galactitol 1-phosphate. Galactitol + Protein N(pi)-phospho-L-histidine <=> Galactitol 1-phosphate + Protein histidine (R05570, EC 2.7.1.200). Catalysed by galactitol PTS system EIIC component: PSE45_11220.
  Lactose => alpha-D-Glucose + D-Galactose. Lactose + H2O <=> alpha-D-Glucose + D-Galactose (R01678, EC 3.2.1.23). Catalysed by evolved beta-galactosidase subunit alpha: ebgA (PSE45_27635).
  alpha-D-Glucose <=> alpha-D-Glucose 6-phosphate. ATP + alpha-D-Glucose <=> ADP + alpha-D-Glucose 6-phosphate (R01786, EC 2.7.1.2). Catalysed by glucokinase: PSE45_03770, PSE45_04165, PSE45_08530, PSE45_14565, PSE45_27640.
  D-Glucose 1-phosphate <=> alpha-D-Glucose 6-phosphate (R00959, EC 5.4.2.2). Catalysed by phosphoglucomutase: PSE45_08700.
